A KEGG organism pathway
Organism: Monoraphidium neglectum (Eukaryotes > Plants > Green algae > Chlorophyceae)
Projected from a reference pathway through KEGG orthologs, so not all of it need apply to this organism.

Interactions and regulation (reference wiring, genes placed by orthology)
- MNEG_2645 [DRS2] binds MNEG_4078 [TMEM30].
- MNEG_2645 [DRS2] changes state to Phosphatidylserine.
- MNEG_6080 [RAB5A] binds MNEG_12791 [VPS3] group (MNEG_12791 [VPS3], MNEG_15186 [VPS8], MNEG_4497 [VPS11], MNEG_12399 [VPS16], MNEG_12623 [VPS33A]).
- MNEG_7394 [DUSP2S] inhibits MNEG_5225 [ERK].
- MNEG_4497 [VPS11] group (MNEG_4497 [VPS11], MNEG_12399 [VPS16], MNEG_12623 [VPS33A], MNEG_8217 [VPS39]) binds MNEG_7928 [RAB7A].

Genes
- MNEG_5225: MAP kinase [K04371; EC 2.7.11.24]
- MNEG_7394: hypothetical protein [K04459; EC 3.1.3.16, 3.1.3.48]
- MNEG_2645: phospholipid-translocating ATPase [K14802; EC 7.6.2.1]
- MNEG_4078: Cell cycle control protein 50A [K26935]
- MNEG_14079: Calreticulin Flags: Precursor [K08057]
- MNEG_4822: Calreticulin Flags: Precursor [K08057]
- MNEG_6080: Rab5/RabF-family small GTPase [K07887]
- MNEG_12791: hypothetical protein [K20177]
- MNEG_15186: hypothetical protein [K20178]
- MNEG_4497: subunit of VPS-C complex [K20179]
- MNEG_12399: Vacuolar protein sorting-associated protein 16 [K20180]
- MNEG_12623: Vacuolar protein sorting-associated protein 33 [K20182]
- MNEG_8217: subunit of VPS-C complex [K20183]
- MNEG_7928: Small GTPase [K07897; EC 3.6.5.2]
- MNEG_10712: ornithine decarboxylase 1 [K01581; EC 4.1.1.17]
- MNEG_11115: ornithine decarboxylase [K01581; EC 4.1.1.17]
- MNEG_12467: ornithine decarboxylase [K01581; EC 4.1.1.17]
- MNEG_13459: ornithine decarboxylase [K01581; EC 4.1.1.17]
- MNEG_8829: ornithine decarboxylase [K01581; EC 4.1.1.17]
- MNEG_4712: ubiquinol-cytochrome c reductase iron-sulfur subunit [K00411; EC 7.1.1.8]
- MNEG_14861: triacylglycerol lipase [K01052; EC 3.1.1.13]
- MNEG_5155: lipase, family member K [K01052; EC 3.1.1.13]
- MNEG_5647: Lipase member M [K01052; EC 3.1.1.13]
- MNEG_7932: lipase A, lysosomal acid, cholesterol esterase [K01052; EC 3.1.1.13]
- MNEG_8044: Lipase member M [K01052; EC 3.1.1.13]

This pathway is Efferocytosis - Monoraphidium neglectum.
KEGG pathway mng04148
Class: Cellular Processes > Transport and catabolism
